Organism: Brassica napus
Source: MapMan bin assignment (PLAZA 5.0)

Genes assigned to this bin (58):
C01p13700, C03p93300, C09p27510, A01p05170, A01p11600, A02p07080, A09p34980, C04p17350, C03p82480, C09p62690, A03p51980, A05p36710, A01p11610, A01p11630, C02p12430, C08p48400, C07p50520, C04p20670, C01p05660, A04p24780, C01p13720, C02p45850, C04p61690, A02p42050, A10p03970,
A02p28840, A05p13080, A08p04140, A01p11620, C01p13780, C01p13690, C05p55160, A08p13190, A03p51970, C04p25780, A03p51990, A01p11660, A09p16960, A01p29730, C05p11400, C02p61940, C04p25770, C01p13790, A05p15380, A09p64790, C07p50540, C05p03610, C03p82450, C07p50530, C05p30440,
A09p21570, A08p00200, A09p44270, C09p21000, A08p13300, A01p11640, A08p10640, C01p37550

MapMan bin: Solute transport > carrier-mediated transport > ZIP family > metal cation transporter (ZIP)
Identifier: 24.2.11.1
Parent bin: Solute transport > carrier-mediated transport > ZIP family
